Chorismate biosynthesis in Paracoccus sanguinis

Class: Metabolic intermediate biosynthesis. Proteins placed by automatic annotation (unreviewed entries).

Sub-pathway: chorismate from D-erythrose 4-phosphate and phosphoenolpyruvate
Step 2 of 7: 3-dehydroquinate synthase (EC 4.2.3.4). Genes: aroB (SAMN05444276_10644, A0A1H3BIX6)
  7-phospho-2-dehydro-3-deoxy-D-arabino-heptonate = 3-dehydroquinate + phosphate [RHEA:21968]
Step 3 of 7: 3-dehydroquinate dehydratase (EC 4.2.1.10). Genes: aroQ (SAMN05444276_102247, A0A1H2WS14)
  3-dehydroquinate = 3-dehydroshikimate + H2O [RHEA:21096]
Step 4 of 7: shikimate dehydrogenase (NADP(+)) (EC 1.1.1.25). Genes: aroE (SAMN05444276_10596, A0A1H3B8E9)
  shikimate + NADP(+) = 3-dehydroshikimate + NADPH + H(+) [RHEA:17737]
Step 5 of 7: shikimate kinase (EC 2.7.1.71). Genes: aroK (SAMN05444276_10645, A0A1H3BIL4)
  shikimate + ATP = 3-phosphoshikimate + ADP + H(+) [RHEA:13121]
Step 6 of 7: 3-phosphoshikimate 1-carboxyvinyltransferase (EC 2.5.1.19). Genes: aroA (SAMN05444276_10288, A0A1H2WA73)
  3-phosphoshikimate + phosphoenolpyruvate = 5-O-(1-carboxyvinyl)-3-phosphoshikimate + phosphate [RHEA:21256]
Step 7 of 7: chorismate synthase (EC 4.2.3.5). Genes: aroC (SAMN05444276_101457, A0A1H2RVG7)
  5-O-(1-carboxyvinyl)-3-phosphoshikimate = chorismate + phosphate [RHEA:21020]
